Organism: Engelhardtia mirabilis. Proteins placed by automatic annotation (unreviewed entries).

Sub-pathway: UDP from UMP (UMPK route)
Step 1 of 1: UMP kinase (EC 2.7.4.22). Genes: pyrH (Pla133_31660, A0A518BM65)
  UMP + ATP = UDP + ADP [RHEA:24400]

Sub-pathway: CTP from UDP
Step 2 of 2: CTP synthase (glutamine hydrolyzing) (EC 6.3.4.2). Genes: pyrG (Pla133_37040, A0A518BNQ4)
  UTP + L-glutamine + ATP + H2O = CTP + L-glutamate + ADP + phosphate + 2 H(+) [RHEA:26426]
  UTP + NH4(+) + ATP = CTP + ADP + phosphate + 2 H(+) [RHEA:16597]
  L-glutamine + H2O = L-glutamate + NH4(+) [RHEA:15889]

Pathway: CTP biosynthesis via de novo pathway (pyrimidine metabolism) in Engelhardtia mirabilis.
